Pathway: Nicotinate and nicotinamide metabolism - Duffyella gerundensis
KEGG pathway ege00760
Organism: Duffyella gerundensis (Prokaryotes > Bacteria > Enterobacteria > Duffyella)
Projected from a reference pathway through KEGG orthologs, so not all of it need apply to this organism.
Class: Metabolism > Metabolism of cofactors and vitamins

[NAD biosynthesis, aspartate => quinolinate => NAD (module M00115, complete in this genome)]
1) L-Aspartate => Iminoaspartate. L-Aspartate + Oxygen <=> Iminoaspartate + Hydrogen peroxide (R00481, EC 1.4.3.16). Catalysed by L-aspartate oxidase: nadB (EM595_2717).
2) Iminoaspartate => Quinolinate. Quinolinate + 2 H2O + Orthophosphate <=> Iminoaspartate + Glycerone phosphate (R04292, EC 2.5.1.72). Catalysed by quinolinate synthase: nadA (EM595_1132).
3) Quinolinate => Nicotinate D-ribonucleotide. Nicotinate D-ribonucleotide + Diphosphate + CO2 <=> Quinolinate + 5-Phospho-alpha-D-ribose 1-diphosphate (R03348, EC 2.4.2.19). Catalysed by nicotinate-nucleotide pyrophosphorylase (carboxylating): nadC (EM595_0743).
4) Nicotinate D-ribonucleotide <=> Deamino-NAD+. ATP + Nicotinate D-ribonucleotide <=> Diphosphate + Deamino-NAD+ (R03005, EC 2.7.7.1, 2.7.7.18). Catalysed by nicotinate-nucleotide adenylyltransferase: nadD (EM595_1067); HTH-type transcriptional regulator, transcriptional repressor of NAD biosynthesis genes: nadR (EM595_0642).
5) Deamino-NAD+ => NAD+. ATP + Deamino-NAD+ + Ammonia <=> AMP + Diphosphate + NAD+ (R00189, EC 6.3.1.5). Catalysed by NAD+ synthase: nadE (EM595_1644).

[Further reactions]
Succinate semialdehyde => Succinate. Succinate semialdehyde + NAD+ + H2O <=> Succinate + NADH + H+ (R00713, EC 1.2.1.16, 1.2.1.24). Catalysed by succinate-semialdehyde dehydrogenase / glutarate-semialdehyde dehydrogenase: gabD (EM595_0438), EM595_1344; succinate-semialdehyde dehydrogenase: sad (EM595_0230).
Succinate semialdehyde => Succinate. Succinate semialdehyde + NADP+ + H2O <=> Succinate + NADPH + H+ (R00714, EC 1.2.1.16, 1.2.1.79). Catalysed by succinate-semialdehyde dehydrogenase / glutarate-semialdehyde dehydrogenase: gabD, EM595_1344; succinate-semialdehyde dehydrogenase: sad.
Nicotinate D-ribonucleotide <=> Nicotinate. Nicotinate D-ribonucleotide + Diphosphate + ADP + Orthophosphate <=> Nicotinate + 5-Phospho-alpha-D-ribose 1-diphosphate + ATP + H2O + H+ (R01724, EC 6.3.4.21). Catalysed by nicotinate phosphoribosyltransferase: pncB (EM595_1310).
Nicotinate D-ribonucleotide => Nicotinate D-ribonucleoside. Nicotinate D-ribonucleotide + H2O <=> Nicotinate D-ribonucleoside + Orthophosphate (R03346, EC 3.1.3.5). Catalysed by 5'-nucleotidase: nagD (EM595_1085); 5'/3'-nucleotidase: surE (EM595_2802); 5'-nucleotidase / UDP-sugar diphosphatase: ushA (EM595_1019).
Nicotinate D-ribonucleoside <=> Nicotinate. Nicotinate D-ribonucleoside + Orthophosphate <=> Nicotinate + alpha-D-Ribose 1-phosphate + H+ (R02295, EC 2.4.2.1). Catalysed by purine-nucleoside phosphorylase: deoD (EM595_0638).
Deamino-NAD+ => Nicotinate D-ribonucleotide. Deamino-NAD+ + H2O <=> AMP + Nicotinate D-ribonucleotide (R03004, EC 3.6.1.22, 3.6.1.9). Catalysed by NAD+ diphosphatase: yjaD (EM595_3243); nucleoside triphosphate diphosphatase: mazG (EM595_2820).
Nicotinamide => Nicotinate. Nicotinamide + H2O <=> Nicotinate + Ammonia (R01268, EC 3.5.1.19). Catalysed by nicotinamidase/pyrazinamidase: pncA (EM595_2006).
NAD+ => Nicotinamide D-ribonucleotide. NAD+ + H2O <=> AMP + Nicotinamide D-ribonucleotide (R00103, EC 3.6.1.22, 3.6.1.9). Catalysed by NAD+ diphosphatase: yjaD; nucleoside triphosphate diphosphatase: mazG.
Nicotinamide D-ribonucleotide <=> NAD+. ATP + Nicotinamide D-ribonucleotide <=> Diphosphate + NAD+ (R00137, EC 2.7.7.1, 2.7.7.18). Catalysed by nicotinate-nucleotide adenylyltransferase: nadD; HTH-type transcriptional regulator, transcriptional repressor of NAD biosynthesis genes: nadR.
NAD+ => NADP+. ATP + NAD+ <=> ADP + NADP+ (R00104, EC 2.7.1.23). Catalysed by NAD+ kinase: yfjB (EM595_2723).
NAD+ <=> NADP+. NADPH + NAD+ <=> NADP+ + NADH (R00112, EC 1.6.1.1). Catalysed by NAD(P) transhydrogenase: udhA (EM595_0130).
NAD+ => Nicotinamide. NAD+ + Histone N6-acetyl-L-lysine + H2O <=> Nicotinamide + Histone-L-lysine + O-Acetyl-ADP-ribose + H+ (R10633, EC 2.3.1.286). Catalysed by NAD-dependent protein deacetylase/lipoamidase: cobB (EM595_1468).
NAD+ => Nicotinamide. NAD+ + Protein N6-acetyl-L-lysine + H2O <=> Nicotinamide + Protein lysine + O-Acetyl-ADP-ribose + H+ (R10634, EC 2.3.1.286). Catalysed by NAD-dependent protein deacetylase/lipoamidase: cobB.
NAD+ <=> NADP+. NADPH + NAD+ + H+ <=> NADP+ + NADH + H+ (R13176, EC 7.1.1.1). Catalysed by proton-translocating NAD(P)+ transhydrogenase subunit alpha: pntA (EM595_1876); proton-translocating NAD(P)+ transhydrogenase subunit beta: pntB (EM595_1875).
Nicotinamide D-ribonucleotide => Nicotinate D-ribonucleotide. Nicotinamide D-ribonucleotide + H2O <=> Nicotinate D-ribonucleotide + Ammonia (R02322, EC 3.5.1.42). Catalysed by nicotinamide-nucleotide amidase: pncC (EM595_2792).
Nicotinamide D-ribonucleotide => Nicotinamide-beta-riboside. Nicotinamide D-ribonucleotide + H2O <=> Nicotinamide-beta-riboside + Orthophosphate (R02323, EC 3.1.3.5). Catalysed by 5'-nucleotidase: nagD; 5'/3'-nucleotidase: surE; 5'-nucleotidase / UDP-sugar diphosphatase: ushA.
Nicotinamide-beta-riboside <=> Nicotinamide. Nicotinamide-beta-riboside + Orthophosphate <=> Nicotinamide + alpha-D-Ribose 1-phosphate (R02294, EC 2.4.2.1). Catalysed by purine-nucleoside phosphorylase: deoD.
Nicotinamide-beta-riboside => Nicotinamide D-ribonucleotide. ATP + Nicotinamide-beta-riboside <=> ADP + Nicotinamide D-ribonucleotide (R02324, EC 2.7.1.22). Catalysed by HTH-type transcriptional regulator, transcriptional repressor of NAD biosynthesis genes: nadR.

[Modules complete in this genome]
NAD biosynthesis, aspartate => quinolinate => NAD (M00115)
